Pathway: Benzoate degradation - Mycobacterium adipatum
KEGG pathway madi00362
Organism: Mycobacterium adipatum (Prokaryotes > Bacteria > Actinomycetota > Mycobacterium)
The steps and any description are KEGG's general ones. This genome's genes are matched to them by orthology.
Only part of this genome's gene assignments is listed here.
Class: Metabolism > Xenobiotics biodegradation and metabolism

[Reactions]
  2-Oxo-2,3-dihydrofuran-5-acetate => 3-Oxoadipate. 2-Oxo-2,3-dihydrofuran-5-acetate + H2O <=> 3-Oxoadipate (R02991, EC 3.1.1.24). Catalysed by 3-oxoadipate enol-lactonase: A7U43_27185; 3-oxoadipate enol-lactonase / 4-carboxymuconolactone decarboxylase: A7U43_01855, A7U43_27820.
  Cyclohexane-1-carboxylate => trans-4-Hydroxycyclohexanecarboxylate. Cyclohexane-1-carboxylate + 2 Reduced ferredoxin + Oxygen + 2 H+ <=> trans-4-Hydroxycyclohexanecarboxylate + 2 Oxidized ferredoxin + H2O (R13327, EC 1.14.15.40). Catalysed by 3-phenylpropionate/trans-cinnamate dioxygenase ferredoxin reductase component: A7U43_05820, A7U43_15310, A7U43_25140.
  4-Oxocyclohex-2-ene-1-carboxylate <=> 4-Oxocyclohex-2,5-dienecarboxylate (R13325). Catalysed by 4-oxocyclohex-2-ene-1-carboxylate desaturase: A7U43_27845.
  2-Hydroxy-2,4-pentadienoate => 4-Hydroxy-2-oxopentanoate. 2-Hydroxy-2,4-pentadienoate + H2O <=> 4-Hydroxy-2-oxopentanoate (R02601, EC 4.2.1.80). Catalysed by 2-keto-4-pentenoate hydratase: A7U43_06945, A7U43_08575.
  4-Hydroxy-2-oxopentanoate => Acetaldehyde + Pyruvate. Acetaldehyde + Pyruvate <=> 4-Hydroxy-2-oxopentanoate (R00750, EC 4.1.3.39). Catalysed by 4-hydroxy 2-oxovalerate aldolase: A7U43_06955, A7U43_08565.
  Acetaldehyde <=> Acetyl-CoA. Acetaldehyde + CoA + NAD+ <=> Acetyl-CoA + NADH + H+ (R00228, EC 1.2.1.10). Catalysed by acetaldehyde dehydrogenase: A7U43_06950, A7U43_08570.
  3-Oxoadipate => 3-Oxoadipyl-CoA. Succinyl-CoA + 3-Oxoadipate <=> Succinate + 3-Oxoadipyl-CoA (R02990, EC 2.8.3.6). Catalysed by 3-oxoadipate CoA-transferase, alpha subunit: A7U43_01850, A7U43_27810; 3-oxoadipate CoA-transferase, beta subunit: A7U43_01845, A7U43_27815.
  3-Oxoadipyl-CoA => Succinyl-CoA + Acetyl-CoA. Succinyl-CoA + Acetyl-CoA <=> CoA + 3-Oxoadipyl-CoA (R00829, EC 2.3.1.16). Catalysed by acetyl-CoA acyltransferase: A7U43_02185, A7U43_06775, A7U43_06890, A7U43_09070, A7U43_09515, A7U43_11270, A7U43_17940, A7U43_19190.
  3,4-Dihydroxybenzoate => 3-Carboxy-cis,cis-muconate. 3,4-Dihydroxybenzoate + Oxygen <=> 3-Carboxy-cis,cis-muconate (R01631, EC 1.13.11.3). Catalysed by protocatechuate 3,4-dioxygenase, alpha subunit: A7U43_01865, A7U43_27830; protocatechuate 3,4-dioxygenase, beta subunit: A7U43_01870, A7U43_27835.
  3-Carboxy-cis,cis-muconate => 2-Carboxy-2,5-dihydro-5-oxofuran-2-acetate. 2-Carboxy-2,5-dihydro-5-oxofuran-2-acetate <=> 3-Carboxy-cis,cis-muconate (R03307, EC 5.5.1.2). Catalysed by 3-carboxy-cis,cis-muconate cycloisomerase: A7U43_01860, A7U43_27825.
  2-Carboxy-2,5-dihydro-5-oxofuran-2-acetate <=> 2-Oxo-2,3-dihydrofuran-5-acetate. 2-Carboxy-2,5-dihydro-5-oxofuran-2-acetate <=> 2-Oxo-2,3-dihydrofuran-5-acetate + CO2 (R03470, EC 4.1.1.44). Catalysed by 4-carboxymuconolactone decarboxylase: A7U43_00720, A7U43_07400, A7U43_14905; 3-oxoadipate enol-lactonase / 4-carboxymuconolactone decarboxylase: A7U43_01855, A7U43_27820.
  Pimeloyl-CoA => 6-Carboxyhex-2-enoyl-CoA. Pimeloyl-CoA + NAD+ <=> 6-Carboxyhex-2-enoyl-CoA + NADH + H+ (R05311, EC 1.3.1.62). Catalysed by pimeloyl-CoA dehydrogenase small subunit: A7U43_21340.
  3-Hydroxypimeloyl-CoA => 3-Oxopimeloyl-CoA. 3-Hydroxypimeloyl-CoA + NAD+ <=> 3-Oxopimeloyl-CoA + NADH + H+ (R05305, EC 1.1.1.35). Catalysed by 3-hydroxyacyl-CoA dehydrogenase / enoyl-CoA hydratase / 3-hydroxybutyryl-CoA epimerase: A7U43_07950.
  3-Oxopimeloyl-CoA => Glutaryl-CoA. 3-Oxopimeloyl-CoA + CoA <=> Glutaryl-CoA + Acetyl-CoA (R05586, EC 2.3.1.16). Catalysed by acetyl-CoA acyltransferase: A7U43_02185, A7U43_06775, A7U43_06890, A7U43_09070, A7U43_09515, A7U43_11270, A7U43_17940, A7U43_19190.
  Crotonoyl-CoA => (S)-3-Hydroxybutanoyl-CoA. (S)-3-Hydroxybutanoyl-CoA <=> Crotonoyl-CoA + H2O (R03026, EC 4.2.1.17). Catalysed by enoyl-CoA hydratase: A7U43_09125, A7U43_11730, A7U43_17395, A7U43_20660; 3-hydroxyacyl-CoA dehydrogenase / enoyl-CoA hydratase / 3-hydroxybutyryl-CoA epimerase: A7U43_07950.
  (S)-3-Hydroxybutanoyl-CoA => Acetoacetyl-CoA. (S)-3-Hydroxybutanoyl-CoA + NADP+ <=> Acetoacetyl-CoA + NADPH + H+ (R01976, EC 1.1.1.157). Catalysed by 3-hydroxybutyryl-CoA dehydrogenase: A7U43_26575.
  Acetoacetyl-CoA => Acetyl-CoA. 2 Acetyl-CoA <=> CoA + Acetoacetyl-CoA (R00238, EC 2.3.1.16, 2.3.1.9). Catalysed by acetyl-CoA C-acetyltransferase: A7U43_01025, A7U43_05675, A7U43_07065, A7U43_07945, A7U43_08430, A7U43_09150, A7U43_10805, A7U43_11065, A7U43_15300, A7U43_21185, A7U43_21285, A7U43_22705, A7U43_24440, A7U43_27805; acetyl-CoA acyltransferase: A7U43_02185, A7U43_06775, A7U43_06890, A7U43_09070, A7U43_09515, A7U43_11270, A7U43_17940, A7U43_19190.
